guanidinoacetate methyltransferase deficiency pathway
Mus musculus, Rat Genome Database Pathway Ontology annotations

An autosomal recessive condition resulting from alterations in creatine metabolism due to mutations in the GAMT gene.

Identifier: PW:0002215
Parent terms: is a movement disorder pathway
Evidence codes: ISO sequence orthology

Genes annotated directly: ISO from SMPDB (20):
Cps1, Got1, Rars2, Eprs1, Asl, Otc, Arg1, Aldh4a1, Prodh, Ckb, Glud1, Dao, Nos1, Oat, Ass1, Gamt, Slc25a15, P4ha3, Pycr2, Gatm
